Organism: Termitidicoccus mucosus. Proteins placed by automatic annotation (unreviewed entries).

Member: cellulose synthase (UDP-forming) (EC 2.4.1.12). Genes: AW736_15555 (A0A178IGA4)
  [(1->4)-beta-D-glucosyl](n) + UDP-alpha-D-glucose = [(1->4)-beta-D-glucosyl](n+1) + UDP + H(+) [RHEA:19929]

Pathway: bacterial cellulose biosynthesis (glycan metabolism) in Termitidicoccus mucosus.
